Organism: Roseicyclus persicicus. Proteins placed by automatic annotation (unreviewed entries).

Sub-pathway: UDP from UMP (UMPK route)
Step 1 of 1: UMP kinase (EC 2.7.4.22). Genes: pyrH (HCU73_15470, A0A7X6H267)
  UMP + ATP = UDP + ADP [RHEA:24400]

Sub-pathway: CTP from UDP
Step 2 of 2: CTP synthase (glutamine hydrolyzing) (EC 6.3.4.2). Genes: pyrG (HCU73_03560, A0A7X6GWG6)
  UTP + L-glutamine + ATP + H2O = CTP + L-glutamate + ADP + phosphate + 2 H(+) [RHEA:26426]
  L-glutamine + H2O = L-glutamate + NH4(+) [RHEA:15889]
  UTP + NH4(+) + ATP = CTP + ADP + phosphate + 2 H(+) [RHEA:16597]

Pathway: CTP biosynthesis via de novo pathway (pyrimidine metabolism) in Roseicyclus persicicus.
